A KEGG organism pathway
Organism: Argentina anserina (silverweed cinquefoil) (Eukaryotes > Plants > Eudicots > Rose family)
Projected from a reference pathway through KEGG orthologs, so not all of it need apply to this organism.
Only part of this genome's gene assignments is listed here.

[Interactions and regulation (reference wiring, genes placed by orthology)]
* 126795418 [YKT6] activates the complex of 126790346 [VTI1] group (126790346 [VTI1], 126790724 [VTI1], 126793261 [VTI1], 126797788 [VTI1]) + 126787405 [SYP5].
* 126794584 [SFT1] activates the complex of 126795418 [YKT6] + 126799478 [GOSR1]/126803364 [GOSR1] + 126782927 [STX5]/126801792 [STX5].
* 126785190 [BET1]/126789087 [BET1]/126792572 [BET1] activates the complex of 126798787 [SEC22] + 126789015 [GOSR2] + 126782927 [STX5]/126801792 [STX5].
* 126798787 [SEC22] activates the complex of 126795965 [SEC20] + 126782977 [USE1] + 126802737 [STX18].

[Genes]
* 126788730: syntaxin-132 [K08486]
* 126789054: syntaxin-124-like [K08486]
* 126797600: syntaxin-121-like [K08486]
* 126798291: syntaxin-132-like isoform X1 [K08486]
* 126799945: syntaxin-125-like [K08486]
* 126800037: syntaxin-112-like isoform X1 [K08486]
* 126800656: syntaxin-121-like [K08486]
* 126802185: syntaxin-related protein KNOLLE [K08486]
* 126798210: syntaxin-43-like isoform X1 [K08489]
* 126782927: syntaxin-32 [K08490]
* 126801792: syntaxin-31 [K08490]
* 126802737: syntaxin-81 [K08492]
* 126790346: vesicle transport v-SNARE 13-like [K08493]
* 126790724: vesicle transport v-SNARE 12 [K08493]
* 126793261: vesicle transport v-SNARE 12-like isoform X1 [K08493]
* 126797788: vesicle transport v-SNARE 13 [K08493]
* 126799478: Golgi SNAP receptor complex member 1-1 [K08495]
* 126803364: Golgi SNAP receptor complex member 1-2 [K08495]
* 126789015: membrin-11 [K08496]
* 126795965: uncharacterized protein LOC126795965 [K08497]
* 126786330: syntaxin-61 isoform X1 [K08500]
* 126787405: syntaxin-52-like [K08503]
* 126785190: bet1-like SNARE 1-1 [K08504]
* 126789087: uncharacterized protein LOC126789087 [K08504]
* 126792572: bet1-like SNARE 1-2 isoform X1 [K08504]
* 126794584: bet1-like protein At4g14600 [K08505]
* 126797962: syntaxin-71-like [K08506]
* 126803153: syntaxin-71-like [K08506]
* 126782977: uncharacterized protein LOC126782977 [K08507]
* 126783429: vesicle-associated membrane protein 727 [K08515]
* 126785458: vesicle-associated membrane protein 722 [K08515]
* 126788999: vesicle-associated membrane protein 714 [K08515]
* 126789599: vesicle-associated membrane protein 721-like [K08515]
* 126790300: putative vesicle-associated membrane protein 726 [K08515]
* 126791715: vesicle-associated membrane protein 724 [K08515]
* 126805548: vesicle-associated membrane protein 711 [K08515]
* 126795418: VAMP-like protein YKT61 [K08516]
* 126798787: 25.3 kDa vesicle transport protein [K08517]

Name of this pathway: SNARE interactions in vesicular transport - Argentina anserina (silverweed cinquefoil)
KEGG pathway aans04130
Class: Genetic Information Processing > Folding, sorting and degradation
